Peroxisomal lipid metabolism

Organism: Gallus gallus
Source: Reactome R-GGA-390918; GO: fatty acid catabolic process (GO:0009062)

Inferred computationally, by protein orthology, from the curated human pathway; names of forms and residue numbers follow that pathway's proteins.

Parent pathway: Fatty acid metabolism
Contains the pathways:
- Alpha-oxidation of phytanate
- Beta-oxidation of very long chain fatty acids
- Beta-oxidation of pristanoyl-CoA

Evidence (PubMed): 16756494

Steps (the source gives no order):

Reaction 1: HAO2 tetramer oxidises 2OH-PALM
Equation: O2 + 2OH-PALM => H2O2 + 2oxo-PALM
Takes place in: peroxisomal matrix
Catalyst: HAO2 tetramer, (S)-2-hydroxy-acid oxidase activity (EC 1.1.3.15)
Where:
  2OH-PALM = 2-hydroxyhexadecanoate
  2oxo-PALM = 2-oxohexadecanoate
  HAO2 tetramer = complex of 4 HAO2
Evidence (PubMed): 10777549

Reaction 2: ACBD4,5 bind MCFA-CoA and LCFA-CoA
Equation: ACBD5,(ACBD4) [peroxisomal membrane] + MCFA-CoA, LCFA-CoA [peroxisomal matrix] => ACBD4,5:LCFA-CoA, MCFA-CoA [peroxisomal membrane]
Catalyst: ACBD5,(ACBD4) [peroxisomal membrane], fatty-acyl-CoA binding
Where:
  ACBD5,(ACBD4) = any of ACBD5, ACBD4
  MCFA-CoA, LCFA-CoA = any of LCFA-CoA, MCFA-CoA
  LCFA-CoA = long-chain fatty acyl-CoA(4-)
  MCFA-CoA = medium-chain fatty acyl-CoA(4-)
  ACBD4,5:LCFA-CoA, MCFA-CoA = complex of ACBD5,(ACBD4), MCFA-CoA, LCFA-CoA
Evidence (PubMed): 24535825, 24905344

Reaction 3: NUDT19 hydrolyses acyl-CoA to 3',5'-ADP and acyl-PPANT
Equation: acyl-CoA(4-) + H2O => 2 H+ + PAP + acyl-PPANT
Takes place in: peroxisomal matrix
Catalyst: NUDT19(15-375), coenzyme A diphosphatase activity (EC 3.6.1.77)
Where:
  PAP = adenosine 3',5'-bismonophosphate(4-)
  acyl-PPANT = S-acyl-4'-phosphopantetheine(2-)
Evidence (PubMed): 16185196

Genes (sub-pathways included) (25): ACAA1, ACBD4, ACBD5, ACOT2, ACOT8, ACOX1, ACOX2, ACOX3, ALDH3A2, AMACR, CRAT, CROT, DECR2, ECI2, EHHADH, HACL1, HAO2, HSD17B4, MLYCD, NUDT19, PECR, PHYH, SCP2, SLC25A17, SLC27A2